MapMan bin: RNA processing > RNA modification > pseudouridylation > tRNA pseudouridine synthase (TruD)
Species: Schrenkiella parvula
Database: MapMan bin assignment (PLAZA 5.0)
Identifier: 16.5.3.3
Parent bin: RNA processing > RNA modification > pseudouridylation

Genes assigned to this bin (1):
- Sp3g03650
